NAD(+) biosynthesis in Cryobacterium psychrophilum

Class: Cofactor biosynthesis. Proteins placed by automatic annotation (unreviewed entries).

Sub-pathway: iminoaspartate from L-aspartate (oxidase route)
Step 1 of 1: L-aspartate oxidase (EC 1.4.3.16). Genes: nadB (E3T53_04045, A0A4Y8KWC2)
  L-aspartate + O2 = iminosuccinate + H2O2 [RHEA:25876]

Sub-pathway: nicotinate D-ribonucleotide from nicotinate
Step 1 of 1: nicotinate phosphoribosyltransferase (EC 6.3.4.21). Genes: E3T53_04165 (A0A4Y8KR30)
  5-phospho-alpha-D-ribose 1-diphosphate + nicotinate + ATP + H2O = nicotinate beta-D-ribonucleotide + ADP + phosphate + diphosphate [RHEA:36163]

Sub-pathway: quinolinate from L-kynurenine
Step 2 of 3: kynureninase (EC 3.7.1.3). Genes: E3T53_15620 (A0A4Y8KL35)
  L-kynurenine + H2O = anthranilate + L-alanine + H(+) [RHEA:16813]
  3-hydroxy-L-kynurenine + H2O = 3-hydroxyanthranilate + L-alanine + H(+) [RHEA:25143]

Sub-pathway: quinolinate from iminoaspartate
Step 1 of 1: quinolinate synthase (EC 2.5.1.72). Genes: nadA (E3T53_04050, A0A4Y8KR43)
  iminosuccinate + dihydroxyacetone phosphate = quinolinate + phosphate + 2 H2O + H(+) [RHEA:25888]

Sub-pathway: nicotinate D-ribonucleotide from quinolinate
Step 1 of 1: nicotinate-nucleotide diphosphorylase (carboxylating) (EC 2.4.2.19). Genes: E3T53_04040 (A0A4Y8KPV0)
  nicotinate beta-D-ribonucleotide + CO2 + diphosphate = quinolinate + 5-phospho-alpha-D-ribose 1-diphosphate + 2 H(+) [RHEA:12733]

Sub-pathway: deamido-NAD(+) from nicotinate D-ribonucleotide
Step 1 of 1: nicotinate-nucleotide adenylyltransferase (EC 2.7.7.18). Genes: nadD (E3T53_09205, A0A4Y8KPM4)
  nicotinate beta-D-ribonucleotide + ATP + H(+) = deamido-NAD(+) + diphosphate [RHEA:22860]

Sub-pathway: NAD(+) from deamido-NAD(+) (ammonia route)
Step 1 of 1: NAD(+) synthase (EC 6.3.1.5). Genes: nadE (E3T53_09465, A0A4Y8KN43)
  deamido-NAD(+) + NH4(+) + ATP = AMP + diphosphate + NAD(+) + H(+) [RHEA:21188]
